Target: Rbm39
Organism: Rattus norvegicus (translated from human by orthology)
Identifier: A0A8J8XIU8

Regulation collected from pathway and interaction resources:
- A6IYB1 inhibits Rbm39 [HINT, SIGNOR; PMID 28302793, 31686031, 31693911, 31819272]
- Abl1 activates Rbm39 [PhosphoSite, RLIMS-P, SIGNOR, iPTMnet; PMID 27018250]
- Myc (Myc proto-oncogene protein) inhibits Rbm39 [SPIKE; PMID 17093053]
- Signalling regulators without a cited paper, each activates Rbm39: A0A8I6A0U3, A6HF50, A6IN92, A6K5P0, Acss2, Cdkn1b, Gpc3, Hgf, Il24, Mdk, Megf8, Pdgfc, Ptgs2, Spp1, Srebf1, Tgfb1, Thbs1, Tp53bp2 [Wang]
- Signalling regulators without a cited paper, each inhibits Rbm39: A0A8I6A4X6, A6KQK1, Cbs, Ciapin1, Cops5, Dlc1, Egr1, Htatip2, LOC100363428, Notch1, Nr0b2, Pnpla2, Rhoc, Rock2, Ucn [Wang]
- A0A8I5ZMQ8 represses transcription of Rbm39 [ORegAnno, PAZAR, DoRothEA confidence A; PMID 22951020]
- Foxp3 regulates transcription of Rbm39 [HTRIdb; PMID 20554955]
- Myc (Myc proto-oncogene protein) induces transcription of Rbm39 [DoRothEA-A, ENCODE-proximal, HTRI, HTRIdb, RegNetwork, TRED, DoRothEA confidence A; PMID 12747840]
- Binding partners, no direction known: A0A8I6AKU4 [HINT, HPRD; PMID 35271311, 14667819]; A6HM13 [HINT, IntAct; PMID 35271311, 25416956]; A6KHC9 [HINT, HuRI, IntAct, Lit-BM-17; PMID 33961781, 35271311, 22365833, 25416956, 32296183, 16051665]; Clk2 [HuRI, IntAct; PMID 25416956, 32296183]; Csnk2b [HINT, HuRI, IntAct; PMID 35271311, 32296183]; Esr1 [HINT, HPRD, Lit-BM-17; PMID 11704680, 15694343, 21182205]; Esr2 [HPRD, Lit-BM-17, SPIKE; PMID 11704680]; Jun [HINT, HPRD, Lit-BM-17; PMID 11704680, 25609649]; Nkapd1 [HuRI, IntAct; PMID 25416956, 32296183]; Pcbp1 [DIP, HINT; PMID 17389360, 35271311]; Rbm39 [HINT, InnateDB; PMID 18753212, 24795046]; Sf3b4 [HINT, IntAct; PMID 35271311, 25416956]; Srpk1 [HINT, InnateDB, IntAct; PMID 23602568, 32707033, 35271311]; Srpk2 [HINT, InnateDB, IntAct, Lit-BM-17; PMID 23602568, 32707033, 33961781, 35271311, 22365833, 25416956, 26167880]; Thap1 [HuRI, IntAct; PMID 25416956, 32296183]